Two-component system - Paenibacillus algicola
KEGG pathway palo02020
Organism: Paenibacillus algicola (Prokaryotes > Bacteria > Bacilli > Paenibacillus)
Genes are placed on KEGG's reference pathway by orthology. The organism may not use every step.
Class: Environmental Information Processing > Signal transduction

Interactions and regulation (reference wiring, genes placed by orthology)
  Key: -> activation, -| inhibition, => induced expression, =| repressed expression, --- binding, -+- dissociation, ..> indirect effect, -/- lost interaction, ... state change.
  Orthophosphate is linked to E6C60_2847 [phoR] (relation type not given)
  E6C60_2847 [phoR] -> E6C60_2846 [phoB1] (phosphorylation)
  E6C60_2991 [regX3] => E6C60_1937 [pstS]/E6C60_2858 [pstS]
  E6C60_3875 [degS] -> E6C60_3874 [degU] (phosphorylation)
  Potassium cation -> E6C60_4080 [kdpD]/E6C60_4081 [kdpD]
  E6C60_4080 [kdpD]/E6C60_4081 [kdpD] -> E6C60_4079 [kdpE] (phosphorylation)
  E6C60_4079 [kdpE] => E6C60_4084 [kdpA]; E6C60_4083 [kdpB]; E6C60_4082 [kdpC]
  Bacitracin/Ramoplanin A2/Vancomycin is linked to E6C60_3156 [liaS]/E6C60_3502 [liaS] (relation type not given)
  E6C60_3156 [liaS]/E6C60_3502 [liaS] -> E6C60_3155 [liaR]/E6C60_3501 [liaR] (phosphorylation)
  E6C60_3155 [liaR]/E6C60_3501 [liaR] => E6C60_3156 [liaS]/E6C60_3502 [liaS]; E6C60_3155 [liaR]/E6C60_3501 [liaR]
  E6C60_0168 [desK]/E6C60_1063 [desK] -> E6C60_0167 [desR]/E6C60_1064 [desR] (phosphorylation)
  E6C60_0167 [desR]/E6C60_1064 [desR] => E6C60_1062 [FAD6]
  Oxygen is linked to E6C60_1812 [resE] (relation type not given)
  E6C60_1812 [resE] -> E6C60_1811 [resD] (phosphorylation)
  E6C60_1811 [resD] => E6C60_3465 [COX15]
  E6C60_4166 [vicK] -> E6C60_4167 [vicR] (phosphorylation)
  the complex of E6C60_1092 [cheA]/E6C60_2377 [cheA]/E6C60_2489 [cheA] + E6C60_0467 [mcp] group (E6C60_0467 [mcp], E6C60_0720 [mcp], E6C60_0901 [mcp], E6C60_0981 [mcp], E6C60_1094 [mcp], E6C60_1345 [mcp], E6C60_2241 [mcp], E6C60_2845 [mcp], E6C60_3844 [mcp], E6C60_3938 [mcp]) + E6C60_1093 [cheW]/E6C60_2488 [cheW] -> E6C60_2499 [cheY]; E6C60_1096 [cheB]/E6C60_2490 [cheB]/E6C60_0499 [cheBR] (phosphorylation)
  E6C60_1096 [cheB]/E6C60_2490 [cheB]/E6C60_0499 [cheBR] -| E6C60_0467 [mcp] group (demethylation)
  E6C60_1095 [cheR] group (E6C60_1095 [cheR], E6C60_1850 [cheR], E6C60_3544 [cheR], E6C60_0499 [cheBR]) -> E6C60_0467 [mcp] group (methylation)
  E6C60_1132 [kinB]/E6C60_1162 [kinB]/E6C60_1163 [kinB] -> E6C60_0125 [spo0F] (phosphorylation)
  E6C60_0125 [spo0F] -> E6C60_1270 [spo0B] (phosphorylation)
  E6C60_1270 [spo0B] -> E6C60_1767 [spo0A] (phosphorylation)
  E6C60_3591 [kinC] -> E6C60_1767 [spo0A]; E6C60_0125 [spo0F] (phosphorylation)
  E6C60_0315 [yesM] group (E6C60_0315 [yesM], E6C60_0360 [yesM], E6C60_0692 [yesM], E6C60_0791 [yesM], E6C60_0814 [yesM], E6C60_0839 [yesM], E6C60_1204 [yesM], E6C60_1327 [yesM], E6C60_1399 [yesM], E6C60_1585 [yesM], E6C60_2662 [yesM], E6C60_2962 [yesM], E6C60_2987 [yesM], E6C60_3146 [yesM], E6C60_3341 [yesM], E6C60_4066 [yesM]) -> E6C60_0316 [yesN] group (E6C60_0316 [yesN], E6C60_0350 [yesN], E6C60_0361 [yesN], E6C60_0694 [yesN], E6C60_0838 [yesN], E6C60_1316 [yesN], E6C60_1326 [yesN], E6C60_1398 [yesN], E6C60_1586 [yesN], E6C60_2663 [yesN], E6C60_2961 [yesN], E6C60_2986 [yesN], E6C60_3147 [yesN], E6C60_3340 [yesN], E6C60_4065 [yesN]) (phosphorylation)
  E6C60_3868 [flgM] -| E6C60_2483 [fliA]

Genes
  E6C60_2847: multi-sensor signal transduction histidine kinase [K07636; EC 2.7.13.3]
  E6C60_2846: winged helix family two component transcriptional regulator [K07658]
  E6C60_2991: hypothetical protein [K07776]
  E6C60_1937: phosphate binding protein [K02040]
  E6C60_2858: phosphate binding protein [K02040]
  E6C60_3808: putative peptidase Do [K04771; EC 3.4.21.107]
  E6C60_4162: peptidase S1 and S6 chymotrypsin/Hap [K04771; EC 3.4.21.107]
  E6C60_3862: flagellin [K02406]
  E6C60_2483: RNA polymerase sigma-28 subunit FliA/WhiG [K02405]
  E6C60_0095: MotA/TolQ/ExbB proton channel [K02556]
  E6C60_3813: MotA/TolQ/ExbB proton channel [K02556]
  E6C60_4080: Osmosensitive K channel His kinase sensor [K07646; EC 2.7.13.3]
  E6C60_4081: universal stress family protein [K07646; EC 2.7.13.3]
  E6C60_4079: two component transcriptional regulator, winged helix family [K07667]
  E6C60_4084: potassium-transporting ATPase subunit A [K01546]
  E6C60_4083: K+-transporting ATPase, B subunit [K01547; EC 7.2.2.6]
  E6C60_4082: Potassium-transporting ATPase C chain [K01548]
  E6C60_1812: multi-sensor signal transduction histidine kinase [K07651; EC 2.7.13.3]
  E6C60_1811: two component transcriptional regulator, winged helix family [K07775]
  E6C60_3465: heme A synthase [K02259; EC 1.17.99.9]
  E6C60_4166: PAS domain S-box protein [K07652; EC 2.7.13.3]
  E6C60_4167: winged helix family two component transcriptional regulator [K07668]
  E6C60_3153: winged helix family two component transcriptional regulator [K07669]
  E6C60_0001: chromosomal replication initiator protein DnaA [K02313]
  E6C60_0523: peptidase M15B and M15C DD-carboxypeptidase VanY/endolysin [K07260; EC 3.4.17.14]
  E6C60_1132: integral membrane sensor signal transduction histidine kinase [K07697; EC 2.7.13.3]
  E6C60_1162: integral membrane sensor signal transduction histidine kinase [K07697; EC 2.7.13.3]
  E6C60_1163: integral membrane sensor signal transduction histidine kinase [K07697; EC 2.7.13.3]
  E6C60_3591: sporulation kinase A [K07698; EC 2.7.13.3]
  E6C60_0125: response regulator receiver protein [K02490]
  E6C60_1270: hypothetical protein [K06375; EC 2.7.-.-]
  E6C60_1767: sporulation transcriptional activator Spo0A [K07699]
  E6C60_0598: Malate dehydrogenase [K00027; EC 1.1.1.38]
  E6C60_1002: Accessory protein regulator B [K07813]
  E6C60_3863: carbon storage regulator [K03563]
  E6C60_3875: Histidine kinase [K07777; EC 2.7.13.3]
  E6C60_3874: two component transcriptional regulator, LuxR family protein [K07692]
  E6C60_0168: histidine kinase [K07778; EC 2.7.13.3]
  E6C60_1063: integral membrane sensor signal transduction histidine kinase [K07778; EC 2.7.13.3]
  E6C60_0167: LuxR family two component transcriptional regulator [K07693]
  E6C60_1064: two-component response regulator [K07693]
  E6C60_1062: stearoyl-CoA 9-desaturase [K10255; EC 1.14.19.23, 1.14.19.45]
  E6C60_3156: integral membrane sensor signal transduction histidine kinase [K11617; EC 2.7.13.3]
  E6C60_3502: integral membrane sensor signal transduction histidine kinase [K11617; EC 2.7.13.3]
  E6C60_3155: LuxR family two component transcriptional regulator [K11618]
  E6C60_3501: two component transcriptional regulator, LuxR family [K11618]
  E6C60_3157: hypothetical protein [K11622]
  E6C60_3503: Cell wall-active antibiotics response protein [K11622]
  E6C60_2057: AAA ATPase [K02283; EC 7.4.2.8]
  E6C60_3279: type II secretion system protein E [K02283; EC 7.4.2.8]
  E6C60_3278: Type II secretion system F domain protein [K12510]
  E6C60_3277: Type II secretion system F domain-containing protein [K12511]
  E6C60_1981: glutamine synthetase, type I [K01915; EC 6.3.1.2]
  E6C60_3144: glutamine synthetase, type I [K01915; EC 6.3.1.2]
  E6C60_1095: MCP methyltransferase, CheR-type [K00575; EC 2.1.1.80]
  E6C60_1850: chemotaxis protein methyltransferase CheR [K00575; EC 2.1.1.80]
  E6C60_3544: CheR-type MCP methyltransferase [K00575; EC 2.1.1.80]
  E6C60_0499: signal transduction histidine kinase with CheB and CheR activity [K13924; EC 2.1.1.80, 3.1.1.61]
  E6C60_0467: methyl-accepting chemotaxis sensory transducer [K03406]
  E6C60_0720: methyl-accepting chemotaxis sensory transducer [K03406]
  E6C60_0901: methyl-accepting chemotaxis protein [K03406]
  E6C60_0981: methyl-accepting chemotaxis sensory transducer [K03406]
  E6C60_1094: methyl-accepting chemotaxis sensory transducer [K03406]
  E6C60_1345: methyl-accepting chemotaxis sensory transducer [K03406]
  E6C60_2241: methyl-accepting chemotaxis protein [K03406]
  E6C60_2845: methyl-accepting chemotaxis sensory transducer [K03406]
  E6C60_3844: methyl-accepting chemotaxis sensory transducer [K03406]
  E6C60_3938: methyl-accepting chemotaxis protein [K03406]
  E6C60_1093: CheW protein [K03408]
  E6C60_2488: CheW protein [K03408]
  E6C60_1092: histidine kinase-, DNA gyrase B-, and HSP90-like ATPase family protein [K03407; EC 2.7.13.3]
  E6C60_2377: multi-sensor hybrid histidine kinase [K03407; EC 2.7.13.3]
  E6C60_2489: CheA signal transduction histidine kinase [K03407; EC 2.7.13.3]
  E6C60_2499: response regulator [K03413]
  E6C60_1096: response regulator [K03412; EC 3.1.1.61, 3.5.1.44]
  E6C60_2490: protein-glutamate methylesterase [K03412; EC 3.1.1.61, 3.5.1.44]
  E6C60_3022: PAS/PAC sensor hybrid histidine kinase [K11443]
  E6C60_0315: integral membrane sensor signal transduction histidine kinase [K07718; EC 2.7.13.3]
  E6C60_0360: integral membrane sensor signal transduction histidine kinase [K07718; EC 2.7.13.3]
  E6C60_0692: integral membrane sensor signal transduction histidine kinase [K07718; EC 2.7.13.3]
  E6C60_0791: histidine kinase internal region [K07718; EC 2.7.13.3]
  E6C60_0814: multi-sensor signal transduction histidine kinase [K07718; EC 2.7.13.3]
  E6C60_0839: signal transduction histidine kinase, LytS [K07718; EC 2.7.13.3]
  E6C60_1204: ATPase/histidine kinase/DNA gyrase B/HSP90 domain protein [K07718; EC 2.7.13.3]
  E6C60_1327: hypothetical protein [K07718; EC 2.7.13.3]
  E6C60_1399: signal transduction protein with a C-terminal ATPase domain [K07718; EC 2.7.13.3]
  E6C60_1585: ATPase/histidine kinase/DNA gyrase B/HSP90 domain protein [K07718; EC 2.7.13.3]
  E6C60_2662: integral membrane sensor signal transduction histidine kinase [K07718; EC 2.7.13.3]
  E6C60_2962: histidine kinase internal region [K07718; EC 2.7.13.3]
  E6C60_2987: HAMP domain protein [K07718; EC 2.7.13.3]
  E6C60_3146: ATPase/histidine kinase/DNA gyrase B/HSP90 domain protein [K07718; EC 2.7.13.3]
  E6C60_3341: integral membrane sensor signal transduction histidine kinase [K07718; EC 2.7.13.3]
  E6C60_4066: hypothetical protein [K07718; EC 2.7.13.3]
  E6C60_0316: YesN13 [K07720]
  E6C60_0350: chemotaxis protein CheY [K07720]
  E6C60_0361: two component transcriptional regulator, AraC family [K07720]
  E6C60_0694: two component transcriptional regulator, AraC family [K07720]
  E6C60_0838: AraC family transcriptional regulator [K07720]
  E6C60_1316: AraC family transcriptional regulator [K07720]
  E6C60_1326: response regulator receiver protein [K07720]
  E6C60_1398: hypothetical protein [K07720]
  E6C60_1586: two component transcriptional regulator, AraC family [K07720]
  E6C60_2663: two component transcriptional regulator, AraC family [K07720]
  E6C60_2961: hypothetical protein [K07720]
  E6C60_2986: two component transcriptional regulator, AraC family [K07720]
  E6C60_3147: two component AraC family transcriptional regulator [K07720]
  E6C60_3340: two component transcriptional regulator, AraC family [K07720]
  E6C60_4065: response regulatory protein [K07720]
  E6C60_3559: cytochrome bd ubiquinol oxidase subunit I [K00425; EC 7.1.1.7]
  E6C60_3558: cytochrome bd-type ubiquinol oxidase subunit II [K00426; EC 7.1.1.7]
  E6C60_2069: protein tyrosine phosphatase [K25307; EC 3.1.3.48]
  E6C60_1191: UDP-N-acetylglucosamine 2-epimerase [K01791; EC 5.1.3.14]
  E6C60_3910: UDP-N-acetylglucosamine 2-epimerase [K01791; EC 5.1.3.14]
  E6C60_1945: beta-1,4-endo-glucanase [K01179; EC 3.2.1.4]
  E6C60_3868: Negative regulator of flagellin synthesis (Anti-sigma-D factor) [K02398]
